Pathway: Valine, leucine and isoleucine degradation - Cardiobacterium hominis
KEGG pathway chj00280
Organism: Cardiobacterium hominis (Prokaryotes > Bacteria > other Gammaproteobacteria > Cardiobacterium)
Derived from the reference map by orthology, which does not show that the pathway is active here.
Only part of this genome's gene assignments is listed here.
Class: Metabolism > Amino acid metabolism

[Reactions]
L-Leucine <=> 4-Methyl-2-oxopentanoate. L-Leucine + 2-Oxoglutarate <=> 4-Methyl-2-oxopentanoate + L-Glutamate (R01090, EC 2.6.1.42). Catalysed by branched-chain amino acid aminotransferase: ilvE (NCTC10426_01843).
Acetyl-CoA + Acetoacetyl-CoA => (S)-3-Hydroxy-3-methylglutaryl-CoA. (S)-3-Hydroxy-3-methylglutaryl-CoA + CoA <=> Acetyl-CoA + H2O + Acetoacetyl-CoA (R01978, EC 2.3.3.10). Catalysed by hydroxymethylglutaryl-CoA synthase: pksG (NCTC10426_01116).
L-Valine <=> 3-Methyl-2-oxobutanoic acid. L-Valine + 2-Oxoglutarate <=> 3-Methyl-2-oxobutanoic acid + L-Glutamate (R01214, EC 2.6.1.42). Catalysed by branched-chain amino acid aminotransferase: ilvE.
L-Isoleucine <=> (S)-3-Methyl-2-oxopentanoic acid. L-Isoleucine + 2-Oxoglutarate <=> (S)-3-Methyl-2-oxopentanoic acid + L-Glutamate (R02199, EC 2.6.1.42). Catalysed by branched-chain amino acid aminotransferase: ilvE.
